Organism: Chryseotalea WA131a, genome GCA_025370075.1 (Bacteroidota); 7 of 13 orthologous groups of one pathway present.

- PanB, Ketopantoate hydroxymethyltransferase (COG0413; EC 2.1.2.11): KA713_11160 (UXE65059.1, 273 aa)
  (6R)-5,10-methylene-5,6,7,8-tetrahydrofolate + 3-methyl-2-oxobutanoate + H2O = 2-dehydropantoate + (6S)-5,6,7,8-tetrahydrofolate
- PanD, Aspartate 1-decarboxylase (COG0853; EC 4.1.1.11): KA713_14075 (UXE65593.1, 115 aa)
  L-aspartate + H(+) = beta-alanine + CO2
- GadA, Aspartate 1-decarboxylase (COG0076; EC 4.1.1.11): KA713_18920 (UXE66496.1, 467 aa)
  L-aspartate + H(+) = beta-alanine + CO2
- PanC, Pantothenate synthetase (pantoate--beta-alanine ligase, AMP-forming) (COG0414; EC 6.3.2.1): KA713_14080 (UXE65594.1, 282 aa)
  (R)-pantoate + beta-alanine + ATP = (R)-pantothenate + AMP + diphosphate + H(+)
- CoaBC, Phosphopantothenoylcysteine synthetase (COG0452; EC 4.1.1.36;EC 6.3.2.5): KA713_03035 (UXE69010.1, 400 aa)
  N-[(R)-4-phosphopantothenoyl]-L-cysteine + H(+) = (R)-4'-phosphopantetheine + CO2; (R)-4'-phosphopantothenate + L-cysteine + CTP = N-[(R)-4-phosphopantothenoyl]-L-cysteine + CMP + diphosphate + H(+)
- CoaD, Phosphopantetheine adenylyltransferase (COG0669; EC 2.7.7.3): KA713_02490 (UXE67493.1, 152 aa)
  (R)-4'-phosphopantetheine + ATP + H(+) = 3'-dephospho-CoA + diphosphate
- CoaE, Dephospho-CoA kinase (COG0237; EC 2.7.1.24): KA713_13835 (UXE65547.1, 201 aa)
  3'-dephospho-CoA + ATP = ADP + CoA + H(+)
Not found in this genome: PanE (COG1893), aPPS (COG1701), CoaA (COG1072), PanK (COG5146), PoK (COG1829), CAB4 (COG1019)

Pathway or system: Pantothenate/CoA biosynthesis.
